Chorismate biosynthesis in Desulfovibrio litoralis DSM 11393

Class: Metabolic intermediate biosynthesis. Proteins placed by automatic annotation (unreviewed entries).

Sub-pathway: chorismate from D-erythrose 4-phosphate and phosphoenolpyruvate
Step 3 of 7: 3-dehydroquinate dehydratase (EC 4.2.1.10). Genes: aroQ (SAMN02745728_01034, A0A1M7SMD5)
  3-dehydroquinate = 3-dehydroshikimate + H2O [RHEA:21096]
Step 4 of 7: shikimate dehydrogenase (NADP(+)) (EC 1.1.1.25). Genes: aroE (SAMN02745728_01525, A0A1M7T427)
  shikimate + NADP(+) = 3-dehydroshikimate + NADPH + H(+) [RHEA:17737]
Step 5 of 7: shikimate kinase (EC 2.7.1.71). Genes: aroK (SAMN02745728_00529, A0A1M7S7E2), aroK (SAMN02745728_00946, A0A1M7SGZ3)
  shikimate + ATP = 3-phosphoshikimate + ADP + H(+) [RHEA:13121]
Step 6 of 7: 3-phosphoshikimate 1-carboxyvinyltransferase (EC 2.5.1.19). Genes: aroA (SAMN02745728_00051, A0A1M7RRK2)
  3-phosphoshikimate + phosphoenolpyruvate = 5-O-(1-carboxyvinyl)-3-phosphoshikimate + phosphate [RHEA:21256]
Step 7 of 7: chorismate synthase (EC 4.2.3.5). Genes: aroC (SAMN02745728_00528, A0A1M7S6S1)
  5-O-(1-carboxyvinyl)-3-phosphoshikimate = chorismate + phosphate [RHEA:21020]
